5-methoxycarbonylmethyl-2-thiouridine-tRNA biosynthesis in Phaethon lepturus

Class: tRNA modification. Proteins placed by automatic annotation (unreviewed entries).

Other members. Genes: N335_03393 (A0A091TF25), N335_05158 (A0A091TTL5), N335_06718 (A0A091UH69)
